Organism: Paraburkholderia caballeronis. Proteins placed by automatic annotation (unreviewed entries).

Sub-pathway: pyridoxal 5'-phosphate from pyridoxal
Step 1 of 1: pyridoxal kinase (EC 2.7.1.35). Genes: pdxY (SAMN05192542_117115, A0A1H7U3Z4)
  pyridoxal + ATP = pyridoxal 5'-phosphate + ADP + H(+) [RHEA:10224]

Sub-pathway: pyridoxal 5'-phosphate from pyridoxine 5'-phosphate
Step 1 of 1: pyridoxal 5'-phosphate synthase (EC 1.4.3.5). Genes: pdxH (SAMN05192542_10930, A0A1H7QZV1)
  pyridoxine 5'-phosphate + O2 = pyridoxal 5'-phosphate + H2O2 [RHEA:15149]
  pyridoxamine 5'-phosphate + O2 + H2O = pyridoxal 5'-phosphate + H2O2 + NH4(+) [RHEA:15817]

Pathway: pyridoxal 5'-phosphate salvage (cofactor metabolism) in Paraburkholderia caballeronis.
